# Chromatin organisation > DNA methylation > RNA-directed DNA methylation (RdDM) pathway > regulatory protein (IDN/IDP)

Organism: Oryza sativa Japonica Group
Source: MapMan bin assignment (MapMan store resource 541)

Genes assigned to this bin (5):
LOC4325209, LOC4325982, LOC4326595, LOC4329065, LOC4337838

Identifier: 12.5.1.3
Parent bin: Chromatin organisation > DNA methylation > RNA-directed DNA methylation (RdDM) pathway
